# Protein biosynthesis > ribosome biogenesis > small ribosomal subunit (SSU) > SSU proteome > component RPS21

Organism: Coffea canephora
Source: MapMan bin assignment (PLAZA 5.0)

Genes assigned to this bin (1):
- Cc03_g01970

Identifier: 17.1.3.1.23
Parent bin: Protein biosynthesis > ribosome biogenesis > small ribosomal subunit (SSU) > SSU proteome
